Alginate biosynthesis in Arenibacter echinorum

Class: Glycan biosynthesis. Proteins placed by automatic annotation (unreviewed entries).

Other members. Genes: LV92_01276 (A0A327RKB2)
